Malonyl-CoA biosynthesis in Clostridium muellerianum

Class: Lipid metabolism. Proteins placed by automatic annotation (unreviewed entries).

Sub-pathway: malonyl-CoA from acetyl-CoA
Step 1 of 1: biotin carboxylase (EC 6.3.4.14). Genes: HBE96_05270 (A0A7Y0EEQ3)
  N(6)-biotinyl-L-lysyl-[protein] + hydrogencarbonate + ATP = N(6)-carboxybiotinyl-L-lysyl-[protein] + ADP + phosphate + H(+) [RHEA:13501]
Step 1 of 1: acetyl-CoA carboxytransferase (EC 2.1.3.15). Genes: accA (HBE96_05280, A0A7Y0EET2), accD (HBE96_05275, A0A7Y0EEW4)
  N(6)-carboxybiotinyl-L-lysyl-[protein] + acetyl-CoA = N(6)-biotinyl-L-lysyl-[protein] + malonyl-CoA [RHEA:54728]
